Organism: Danio rerio

Ligands in cell-cell communication lists:
- bmp2a: listed by CellChatDB; BMP signalling; secreted signaling; KEGG: mmu04350; PMID 26893264
- bmp2b: listed by CellChatDB; BMP signalling; secreted signaling; KEGG: mmu04350; PMID 26893264
- bmp4: listed by CellChatDB; BMP signalling; secreted signaling; KEGG: mmu04350; PMID 26893264
- bmp5: listed by CellChatDB; BMP signalling; secreted signaling; KEGG: mmu04350; PMID 26893264
- bmp6: listed by CellChatDB; BMP signalling; secreted signaling; KEGG: mmu04350; PMID 26893264
- gdf5: listed by CellChatDB; BMP signalling; secreted signaling; KEGG: mmu04350; PMID 26893264
- gdf7: listed by CellChatDB; BMP signalling; secreted signaling; KEGG: mmu04350; PMID 26893264

Receptor: bmpr1bb+acvr2aa